# Protein translocation > nucleus > nucleocytoplasmic transport > nuclear pore complex (NPC) > inner ring

Organism: Davidia involucrata
Source: MapMan bin assignment (PLAZA 5.0)

Protein translocation > nucleus > nucleocytoplasmic transport > nuclear pore complex (NPC) > inner ring > scaffold nucleoporin (NUP205) (1):
Dinv36529

Protein translocation > nucleus > nucleocytoplasmic transport > nuclear pore complex (NPC) > inner ring > scaffold nucleoporin (NUP188) (1):
- Dinv04965

Protein translocation > nucleus > nucleocytoplasmic transport > nuclear pore complex (NPC) > inner ring > scaffold nucleoporin (NUP155) (2):
- Dinv07730
- Dinv10475

Protein translocation > nucleus > nucleocytoplasmic transport > nuclear pore complex (NPC) > inner ring > scaffold nucleoporin (CPR5) (1):
- Dinv42703

Identifier: 23.5.1.1.2
Parent bin: Protein translocation > nucleus > nucleocytoplasmic transport > nuclear pore complex (NPC)
Child terms with annotated genes: Protein translocation > nucleus > nucleocytoplasmic transport > nuclear pore complex (NPC) > inner ring > scaffold nucleoporin (NUP205) (1); Protein translocation > nucleus > nucleocytoplasmic transport > nuclear pore complex (NPC) > inner ring > scaffold nucleoporin (NUP188) (1); Protein translocation > nucleus > nucleocytoplasmic transport > nuclear pore complex (NPC) > inner ring > scaffold nucleoporin (NUP155) (2); Protein translocation > nucleus > nucleocytoplasmic transport > nuclear pore complex (NPC) > inner ring > scaffold nucleoporin (CPR5) (1)
